Cholesterol metabolism in Virgibacillus senegalensis SK 1
Subsystem of AGORA2 Virgibacillus senegalensis SK 1, a genome-scale metabolic model of Virgibacillus senegalensis SK 1, version 2.01. It holds 4 reactions and 4 genes.

1. Dimethylallyltranstransferase, EC 2.5.1.1
   Dimethylallyl diphosphate + Isopentenyl diphosphate → Geranyl diphosphate + Diphosphate  (cytosol)
   Genes: unknown genes and BN1067_RS12840
   Rhea 22411; KEGG R01658; MetaNetX MNXR97512

2. Geranyltranstransferase, EC 2.5.1.10
   Geranyl diphosphate + Isopentenyl diphosphate → Farnesyl diphosphate + Diphosphate  (cytosol)
   Genes: unknown genes and BN1067_RS12840
   Rhea 19364; KEGG R02003; MetaNetX MNXR99634

3. Farnesyltranstransferase, EC 2.5.1.29
   Farnesyl diphosphate + Isopentenyl diphosphate → 2-trans,6-trans,10-trans-geranylgeranyl diphosphate(3-) + Diphosphate  (cytosol)
   Genes: BN1067_RS13645 or BN1067_RS13635
   MetaNetX MNXR55435

4. Farnesyltranstransferase (Trans, Trans, Cis-Geranylgeranyl Diphosphate-Generating), EC 2.5.1.-
   Farnesyl diphosphate + Isopentenyl diphosphate → Diphosphate + trans,trans,cis-Geranylgeranyl diphosphate  (cytosol)
   Genes: BN1067_RS14950
   MetaNetX MNXR99666